Organism: Zoysia japonica ssp. nagirizaki
Source: MapMan bin assignment (PLAZA 5.0)

De-novo pathway (1):
Zjn_sc00041.1.g02170.1.sm.mkhc

Preiss-Handler salvage pathway (4):
Zjn_sc00006.1.g03270.1.sm.mkhc Zjn_sc00017.1.g01410.1.sm.mkhc Zjn_sc00037.1.g02160.1.sm.mkhc Zjn_sc00004.1.g04930.1.am.mk

Nicotinamide/nicotinate mononucleotide adenylyltransferase (1):
Zjn_sc00007.1.g01070.1.am.mkhc

Kinase (4):
Zjn_sc00034.1.g00890.1.sm.mkhc, Zjn_sc00039.1.g05290.1.sm.mkhc, Zjn_sc00140.1.g00250.1.am.mkhc, Zjn_sc00009.1.g00720.1.sm.mkhc

Homeostasis (1):
Zjn_sc00066.1.g00410.1.sm.mkhc

MapMan bin: Coenzyme metabolism > NAD/NADP biosynthesis
Identifier: 7.9
Parent bin: Coenzyme metabolism
Child terms with annotated genes: Coenzyme metabolism > NAD/NADP biosynthesis > de-novo pathway (1); Coenzyme metabolism > NAD/NADP biosynthesis > Preiss-Handler salvage pathway (4); Coenzyme metabolism > NAD/NADP biosynthesis > nicotinamide/nicotinate mononucleotide adenylyltransferase (1); Coenzyme metabolism > NAD/NADP biosynthesis > NAD kinase (4); Coenzyme metabolism > NAD/NADP biosynthesis > NAD homeostasis (1)
